L-isoleucine biosynthesis in Saccharopolyspora erythraea NRRL 2338

Class: Amino-acid biosynthesis. Proteins placed by automatic annotation (unreviewed entries).

Sub-pathway: 2-oxobutanoate from L-threonine
Step 1 of 1: threonine ammonia-lyase (EC 4.3.1.19). Genes: ilvA (SACE_0904, A4F863), ilvA (SACE_4356, A4FHV0)
  L-threonine = 2-oxobutanoate + NH4(+) [RHEA:22108]

Sub-pathway: 2-oxobutanoate from pyruvate
Step 1 of 3: (R)-citramalate synthase (EC 2.3.3.21). Genes: leuA2 (SACE_6151, A4FMP9)
  pyruvate + acetyl-CoA + H2O = (3R)-citramalate + CoA + H(+) [RHEA:19045]

Sub-pathway: L-isoleucine from 2-oxobutanoate
Step 1 of 4: acetolactate synthase (EC 2.2.1.6). Genes: ilvN (SACE_6158, A4FMQ6), ilvB (SACE_6159, A4FMQ7)
  2 pyruvate + H(+) = (2S)-2-acetolactate + CO2 [RHEA:25249]
Step 3 of 4: dihydroxy-acid dehydratase (EC 4.2.1.9). Genes: ilvD (SACE_6161, A4FMQ9)
  (2R)-2,3-dihydroxy-3-methylbutanoate = 3-methyl-2-oxobutanoate + H2O [RHEA:24809]
  (2R,3R)-2,3-dihydroxy-3-methylpentanoate = (S)-3-methyl-2-oxopentanoate + H2O [RHEA:27694]
Step 3 of 4: dihydroxy-acid dehydratase (EC 4.2.1.9). Genes: ilvD (SACE_1280, A4F978)
  (2R,3R)-2,3-dihydroxy-3-methylpentanoate = (S)-3-methyl-2-oxopentanoate + H2O [RHEA:27694]
  (2R)-2,3-dihydroxy-3-methylbutanoate = 3-methyl-2-oxobutanoate + H2O [RHEA:24809]
Step 4 of 4: branched-chain-amino-acid transaminase (EC 2.6.1.42). Genes: SACE_1646 (A4FA90)
  L-isoleucine + 2-oxoglutarate = (S)-3-methyl-2-oxopentanoate + L-glutamate [RHEA:24801]
  L-valine + 2-oxoglutarate = 3-methyl-2-oxobutanoate + L-glutamate [RHEA:24813]
  L-leucine + 2-oxoglutarate = 4-methyl-2-oxopentanoate + L-glutamate [RHEA:18321]
